# Bmp2k
Organism: Rattus norvegicus (translated from human by orthology)
Evidence: text mining, prediction, high-throughput screens or automatic expansion of pathway diagrams; not curated as such by hand
Identifier: A0A8I6GK59

Text-mined or predicted regulation:
1. Transcription factors without a cited paper, each regulates transcription of Bmp2k: A0A8I5ZMQ8, A6IHU9, E2f4, Egr1, Esr1, Ets1, Fos, Foxa1, Gata2, Hnf4a, Prdm14, Spi1, Tfap2c [PAZAR, DoRothEA confidence D]; Hmbox1 [ReMap, DoRothEA confidence D]